L-proline biosynthesis in Planobispora rosea

Class: Amino-acid biosynthesis. Proteins placed by automatic annotation (unreviewed entries).

Sub-pathway: L-glutamate 5-semialdehyde from L-glutamate
Step 1 of 2: glutamate 5-kinase (EC 2.7.2.11). Genes: proB (Pro02_70450, A0A8J3WHD3)
  L-glutamate + ATP = L-glutamyl 5-phosphate + ADP [RHEA:14877]
Step 2 of 2: glutamate-5-semialdehyde dehydrogenase (EC 1.2.1.41). Genes: proA (Pro02_70460, A0A8J3WGP7)
  L-glutamate 5-semialdehyde + phosphate + NADP(+) = L-glutamyl 5-phosphate + NADPH + H(+) [RHEA:19541]

Sub-pathway: L-proline from L-glutamate 5-semialdehyde
Step 1 of 1: pyrroline-5-carboxylate reductase (EC 1.5.1.2). Genes: proC (Pro02_26930, A0A8J3RZT9)
  L-proline + NADP(+) = (S)-1-pyrroline-5-carboxylate + NADPH + 2 H(+) [RHEA:14109]
  L-proline + NAD(+) = (S)-1-pyrroline-5-carboxylate + NADH + 2 H(+) [RHEA:14105]

Not placed at a step:
Other members. Genes: rocD (Pro02_05430, A0A8J3RWT9)
